Organism: Micromonas commoda
Source: MapMan bin assignment (PLAZA 5.0)

Synthetase (2):
MCO05G066, MCO04G098

MapMan bin: Cellular respiration > oxidative phosphorylation > cytochrome c > CCHL cytochrome c maturation system (system III)
Identifier: 2.4.4.3
Parent bin: Cellular respiration > oxidative phosphorylation > cytochrome c
Child terms with annotated genes: Cellular respiration > oxidative phosphorylation > cytochrome c > CCHL cytochrome c maturation system (system III) > cytochrome c synthetase (Cchl) (2)
